1-deoxy-D-xylulose 5-phosphate biosynthesis in Meiothermus luteus

Class: Metabolic intermediate biosynthesis. Proteins placed by automatic annotation (unreviewed entries).

Sub-pathway: 1-deoxy-D-xylulose 5-phosphate from D-glyceraldehyde 3-phosphate and pyruvate
Step 1 of 1: 1-deoxy-D-xylulose-5-phosphate synthase (EC 2.2.1.7). Genes: dxs (Mlute_00857, A0A399EW77)
  D-glyceraldehyde 3-phosphate + pyruvate + H(+) = 1-deoxy-D-xylulose 5-phosphate + CO2 [RHEA:12605]
